Terpenoid backbone biosynthesis in Candidatus Ornithobacterium hominis
Subsystem of 2127028.3 (emmamglass/ProbioticsAndWomensHealth), a genome-scale metabolic model of Candidatus Ornithobacterium hominis. It holds 10 reactions and 7 genes.
The model file names no subsystems; reactions are grouped by the subsystem or pathway that their identifiers have in BiGG, VMH, KEGG or MetaCyc, so a group may be only a fragment of its pathway.
The model names genes by KEGG entries, such as kdi:Krodi_1450. These are probably homologs, not this organism's own genes.

- 5-diphosphomevalonate + ATP → Isopentenyldiphosphate + ADP + Phosphate + CO2 in the cytosol. Atp:(R)-5-Diphosphomevalonate Carboxy-Lyase (Adding Atp; Isopentenyl-Diphosphate-Forming) (EC 4.1.1.33), encoded by kdi:Krodi_1450.
- Isopentenyldiphosphate ⇌ DMAPP in the cytosol. Isopentenylpyrophosphate Isomerase (EC 5.3.3.2), encoded by ran:Riean_0161.
- Isopentenyldiphosphate + DMAPP → PPi + H+ + Geranyldiphosphate in the cytosol. (2E,6E)-farnesyl diphosphate synthetase (EC 2.5.1.1), encoded by orh:Ornrh_0852.
- Geranyldiphosphate + Isopentenyldiphosphate → Farnesyldiphosphate + PPi + H+ in the cytosol. (2E,6E)-farnesyl diphosphate synthase (EC 2.5.1.10), encoded by orh:Ornrh_0852.
- Isopentenyldiphosphate + Farnesyldiphosphate → Geranylgeranyl diphosphate + PPi + H+ in the cytosol. Trans,Trans-Farnesyl-Diphosphate:Isopentenyl-Diphosphate Farnesyltranstransferase (EC 2.5.1.29), encoded by orh:Ornrh_0852.
- 5 Isopentenyldiphosphate + Farnesyldiphosphate → 5 PPi + 5 H+ + Farnesylfarnesylgeraniol in the cytosol. (2E,6E)-Farnesyl-Diphosphate:Isopentenyl-Diphosphate Farnesyltranstransferase (Adding 5 Isopentenyl Units) (EC 2.5.1.90), encoded by orh:Ornrh_0158.
- trans,trans,cis-Geranylgeranyl diphosphate + 7 Isopentenyldiphosphate → 7 PPi + 7 H+ + Bactoprenyl diphosphate in the cytosol. Di-Trans,Poly-Cis-Decaprenyl-Diphosphate:Isopentenyl-Diphosphate (EC 2.5.1.31), encoded by ori:Q785_03905.
- Mevalonic acid + 2 NAD + CoA ⇌ HMG-CoA + 2 NADH + 2 H+ in the cytosol. Hydroxymethylglutaryl-Coa Reductase (EC 1.1.1.88), encoded by wvi:Weevi_0786.
- 1-Hydroxy-2-methyl-2-butenyl 4-diphosphate + NADH + H+ → H2O + NAD + DMAPP in the cytosol. (E)-4-hydroxy-3-methylbut-2-en-1-yl diphosphate reductase (EC 1.17.1.2), encoded by piv:NCTC13079_00754.
- NADPH + H+ + 1-Hydroxy-2-methyl-2-butenyl 4-diphosphate → H2O + NADP + Isopentenyldiphosphate in the cytosol. (E)-4-hydroxy-3-methylbut-2-en-1-yl diphosphate reductase (EC 1.17.1.2), encoded by piv:NCTC13079_00754.

Genes: ran:Riean_0161, orh:Ornrh_0852, kdi:Krodi_1450, wvi:Weevi_0786, orh:Ornrh_0158, piv:NCTC13079_00754, ori:Q785_03905